Organism: Winogradskyella pacifica. Proteins placed by automatic annotation (unreviewed entries).

Other members. Genes: DFQ09_10433 (A0A3D9MYR3)

Pathway: alginate biosynthesis (glycan biosynthesis) in Winogradskyella pacifica.
